Organism: Allium sativum
Source: MapMan bin assignment (PLAZA 5.0)

Genes assigned to this bin (1):
- Asa2G03149

MapMan bin: Vesicle trafficking > endocytic trafficking > Retromer-mediated protein recycling > regulatory factor (SNX1)
Identifier: 22.4.2.2
Parent bin: Vesicle trafficking > endocytic trafficking > Retromer-mediated protein recycling
